Adenosylcobalamin biosynthesis in Enterovirga aerilata

Class: Cofactor biosynthesis. Proteins placed by automatic annotation (unreviewed entries).

Sub-pathway: adenosylcobalamin from cob(II)yrinate a,c-diamide
Step 2 of 7: corrinoid adenosyltransferase (EC 2.5.1.17). Genes: cobO (HJG44_10810, A0A849HZ98)
  2 cob(II)yrinate a,c diamide + reduced [electron-transfer flavoprotein] + 2 ATP = 2 adenosylcob(III)yrinate a,c-diamide + 2 triphosphate + oxidized [electron-transfer flavoprotein] + 3 H(+) [RHEA:11528]
  2 cob(II)alamin + reduced [electron-transfer flavoprotein] + 2 ATP = 2 adenosylcob(III)alamin + 2 triphosphate + oxidized [electron-transfer flavoprotein] + 3 H(+) [RHEA:28671]
Step 2 of 7: corrinoid adenosyltransferase (EC 2.5.1.17). Genes: HJG44_06220 (A0A849I3Q2)
  2 cob(II)alamin + reduced [electron-transfer flavoprotein] + 2 ATP = 2 adenosylcob(III)alamin + 2 triphosphate + oxidized [electron-transfer flavoprotein] + 3 H(+) [RHEA:28671]
  2 cob(II)yrinate a,c diamide + reduced [electron-transfer flavoprotein] + 2 ATP = 2 adenosylcob(III)yrinate a,c-diamide + 2 triphosphate + oxidized [electron-transfer flavoprotein] + 3 H(+) [RHEA:11528]
Step 5 of 7: adenosylcobinamide-phosphate guanylyltransferase (EC 2.7.7.62); adenosylcobinamide kinase (EC 2.7.1.156). Genes: cobU (HJG44_10815, A0A849IA33)
  adenosylcob(III)inamide phosphate + GTP + H(+) = adenosylcob(III)inamide-GDP + diphosphate [RHEA:22712]
  adenosylcob(III)inamide + GTP = adenosylcob(III)inamide phosphate + GDP + H(+) [RHEA:15765]
  adenosylcob(III)inamide + ATP = adenosylcob(III)inamide phosphate + ADP + H(+) [RHEA:15769]
Step 7 of 7: adenosylcobinamide-GDP ribazoletransferase (EC 2.7.8.26). Genes: cobS (HJG44_10825, A0A849I8X9)
  alpha-ribazole 5'-phosphate + adenosylcob(III)inamide-GDP = adenosylcob(III)alamin 5'-phosphate + GMP + H(+) [RHEA:23560]
  alpha-ribazole + adenosylcob(III)inamide-GDP = adenosylcob(III)alamin + GMP + H(+) [RHEA:16049]

Not placed at a step:
Member: threonine-phosphate decarboxylase (EC 4.1.1.81). Genes: HJG44_10780 (A0A849I9W0)
  O-phospho-L-threonine + H(+) = (R)-1-aminopropan-2-yl phosphate + CO2 [RHEA:11492]
Other members. Genes: cobD (HJG44_10790, A0A849I0J5), cobQ (HJG44_10805, A0A849I9A5)
